Organism: Segetibacter aerophilus. Proteins placed by automatic annotation (unreviewed entries).

Sub-pathway: GMP from XMP (L-Gln route)
Step 1 of 1: GMP synthase (glutamine-hydrolyzing) (EC 6.3.5.2). Genes: guaA (SAE01_07110, A0A512B8C6)
  XMP + L-glutamine + ATP + H2O = GMP + L-glutamate + AMP + diphosphate + 2 H(+) [RHEA:11680]

Pathway: GMP biosynthesis (purine metabolism) in Segetibacter aerophilus.
